Organism: Amborella trichopoda
Source: MapMan bin assignment (PLAZA 5.0)

Genes assigned to this bin (1):
- ATR0829G217

MapMan bin: Protein homeostasis > ubiquitin-proteasome system > 26S proteasome > 19S regulatory particle > non-ATPase components > regulatory component RPN9
Identifier: 19.2.5.2.2.8
Parent bin: Protein homeostasis > ubiquitin-proteasome system > 26S proteasome > 19S regulatory particle > non-ATPase components
